Organism: Palleronia caenipelagi. Proteins placed by automatic annotation (unreviewed entries).

Sub-pathway: heme A from heme O
Step 1 of 1: heme a synthase (EC 1.17.99.9). Genes: ctaA (FEV53_07400, A0A547Q652)
  Fe(II)-heme o + 2 A + H2O = Fe(II)-heme a + 2 AH2 [RHEA:63388]

Pathway: heme A biosynthesis (porphyrin-containing compound metabolism) in Palleronia caenipelagi.
